L-tryptophan biosynthesis in Cohnella phaseoli

Class: Amino-acid biosynthesis. Proteins placed by automatic annotation (unreviewed entries).

Sub-pathway: L-tryptophan from chorismate
Step 1 of 5: anthranilate synthase (EC 4.1.3.27). Genes: trpE (DFP98_13342, A0A3D9IA95)
  chorismate + L-glutamine = anthranilate + pyruvate + L-glutamate + H(+) [RHEA:21732]
Step 2 of 5: anthranilate phosphoribosyltransferase (EC 2.4.2.18). Genes: trpD (DFP98_13343, A0A3D9IAP3)
  N-(5-phospho-beta-D-ribosyl)anthranilate + diphosphate = 5-phospho-alpha-D-ribose 1-diphosphate + anthranilate [RHEA:11768]
Step 3 of 5: phosphoribosylanthranilate isomerase (EC 5.3.1.24). Genes: trpF (DFP98_13345, A0A3D9IAG7)
  N-(5-phospho-beta-D-ribosyl)anthranilate = 1-(2-carboxyphenylamino)-1-deoxy-D-ribulose 5-phosphate [RHEA:21540]
Step 4 of 5: indole-3-glycerol-phosphate synthase (EC 4.1.1.48). Genes: trpC (DFP98_13344, A0A3D9IBW6)
  1-(2-carboxyphenylamino)-1-deoxy-D-ribulose 5-phosphate + H(+) = (1S,2R)-1-C-(indol-3-yl)glycerol 3-phosphate + CO2 + H2O [RHEA:23476]
Step 5 of 5: tryptophan synthase (EC 4.2.1.20). Genes: DFP98_14320 (A0A3D9I2J6), trpB (DFP98_13346, A0A3D9IAB8), trpA (DFP98_13347, A0A3D9IAZ9), trpB (DFP98_1275, A0A3D9IM95)
  (1S,2R)-1-C-(indol-3-yl)glycerol 3-phosphate + L-serine = D-glyceraldehyde 3-phosphate + L-tryptophan + H2O [RHEA:10532]
